UMP biosynthesis via de novo pathway in Geobacter argillaceus

Class: Pyrimidine metabolism. Proteins placed by automatic annotation (unreviewed entries).

Sub-pathway: (S)-dihydroorotate from bicarbonate
Step 1 of 3: carbamoyl-phosphate synthase (glutamine-hydrolyzing) (EC 6.3.5.5); glutaminase (EC 3.5.1.2). Genes: carA (JN12_02118, A0A562VN24)
  hydrogencarbonate + L-glutamine + 2 ATP + H2O = carbamoyl phosphate + L-glutamate + 2 ADP + phosphate + 2 H(+) [RHEA:18633]
  L-glutamine + H2O = L-glutamate + NH4(+) [RHEA:15889]
Step 1 of 3: carbamoyl-phosphate synthase (glutamine-hydrolyzing) (EC 6.3.5.5); carbamoyl-phosphate synthase (ammonia) (EC 6.3.4.16). Genes: carB (JN12_02124, A0A562VN80)
  hydrogencarbonate + L-glutamine + 2 ATP + H2O = carbamoyl phosphate + L-glutamate + 2 ADP + phosphate + 2 H(+) [RHEA:18633]
  hydrogencarbonate + NH4(+) + 2 ATP = carbamoyl phosphate + 2 ADP + phosphate + 2 H(+) [RHEA:18029]
Step 2 of 3: aspartate carbamoyltransferase (EC 2.1.3.2). Genes: pyrB (JN12_02116, A0A562VMN9)
  carbamoyl phosphate + L-aspartate = N-carbamoyl-L-aspartate + phosphate + H(+) [RHEA:20013]
Step 3 of 3: dihydroorotase (EC 3.5.2.3). Genes: pyrC (JN12_02117, A0A562VMP1)
  (S)-dihydroorotate + H2O = N-carbamoyl-L-aspartate + H(+) [RHEA:24296]

Sub-pathway: UMP from orotate
Step 1 of 2: orotate phosphoribosyltransferase (EC 2.4.2.10). Genes: pyrE (JN12_03711, A0A562V7B5)
  orotidine 5'-phosphate + diphosphate = orotate + 5-phospho-alpha-D-ribose 1-diphosphate [RHEA:10380]
Step 2 of 2: orotidine-5'-phosphate decarboxylase (EC 4.1.1.23). Genes: pyrF (JN12_01420, A0A562VNY6)
  orotidine 5'-phosphate + H(+) = UMP + CO2 [RHEA:11596]

Not placed at a step:
Member. Genes: pyrD (JN12_01393, A0A562VPU7)
  (S)-dihydroorotate + A = orotate + AH2 [RHEA:18073]
Other members. Genes: pyrK (JN12_01394, A0A562VQ91)
